Organism: Arabidopsis thaliana
Source: MapMan bin assignment (MapMan store resource 532)

Catalytic component (5):
PP2A PP2A-1 PP2A-2 PP2A-3 PP2A-4

Scaffold component (3):
PP2AA2 PP2AA3 RCN1

Regulatory component TON2/FASS (1):
FASS

MapMan bin: Cell division > cytokinesis > preprophase microtubule organization > TON1-TRM-PP2A (TTP) preprophase band formation complex > PP2A-phosphatase subcomplex
Identifier: 13.4.1.2.3
Parent bin: Cell division > cytokinesis > preprophase microtubule organization > TON1-TRM-PP2A (TTP) preprophase band formation complex
Child terms with annotated genes: Cell division > cytokinesis > preprophase microtubule organization > TON1-TRM-PP2A (TTP) preprophase band formation complex > PP2A-phosphatase subcomplex > catalytic component (5); Cell division > cytokinesis > preprophase microtubule organization > TON1-TRM-PP2A (TTP) preprophase band formation complex > PP2A-phosphatase subcomplex > scaffold component (3); Cell division > cytokinesis > preprophase microtubule organization > TON1-TRM-PP2A (TTP) preprophase band formation complex > PP2A-phosphatase subcomplex > regulatory component TON2/FASS (1)
